NAD biosynthesis in Thermobispora bispora DSM 43833

Genome GCF_000092645.1 (Actinomycetota); 7 of 9 orthologous groups present.

- NadB, Aspartate oxidase (COG0029; EC 1.4.3.16): TBIS_RS17055 (WP_013133647.1, 847 aa)
  L-aspartate + O2 = iminosuccinate + H2O2
- NadA, Quinolinate synthase (COG0379; EC 2.5.1.72): TBIS_RS06430 (WP_148231468.1, 384 aa)
  iminosuccinate + dihydroxyacetone phosphate = quinolinate + phosphate + 2 H2O + H(+)
- NadC, Nicotinate-nucleotide pyrophosphorylase (COG0157; EC 2.4.2.19): TBIS_RS17055 (WP_013133647.1, 847 aa)
  nicotinate beta-D-ribonucleotide + CO2 + diphosphate = quinolinate + 5-phospho-alpha-D-ribose 1-diphosphate + 2 H(+)
- PncB, Nicotinate phosphoribosyltransferase (COG1488; EC 6.3.4.21): TBIS_RS04650 (WP_013131190.1, 424 aa)
  5-phospho-alpha-D-ribose 1-diphosphate + nicotinate + ATP + H2O = nicotinate beta-D-ribonucleotide + ADP + phosphate + diphosphate
- NadD, Nicotinate mononucleotide adenylyltransferase (COG1057; EC 2.7.7.18): TBIS_RS12155 (WP_013132689.1, 205 aa)
  nicotinate beta-D-ribonucleotide + ATP + H(+) = deamido-NAD(+) + diphosphate
- NadE, NAD+ synthase (COG0171; EC 6.3.1.5): TBIS_RS06275 (WP_013131505.1, 584 aa)
  deamido-NAD(+) + NH4(+) + ATP = AMP + diphosphate + NAD(+) + H(+)
- PncC, Nicotinamide mononucleotide deamidase (COG1546; EC 3.5.1.42): TBIS_RS05490 (WP_013131352.1, 164 aa)
  beta-nicotinamide D-ribonucleotide + H2O = nicotinate beta-D-ribonucleotide + NH4(+)
Not found in this genome: NadR (COG1056), NadR3 (COG3172)
